L-tryptophan biosynthesis in Tepidibacillus fermentans

Class: Amino-acid biosynthesis. Proteins placed by automatic annotation (unreviewed entries).

Sub-pathway: L-tryptophan from chorismate
Step 2 of 5: anthranilate phosphoribosyltransferase (EC 2.4.2.18). Genes: trpD (EDD72_11342, A0A4R3KDD3)
  N-(5-phospho-beta-D-ribosyl)anthranilate + diphosphate = 5-phospho-alpha-D-ribose 1-diphosphate + anthranilate [RHEA:11768]
Step 3 of 5: phosphoribosylanthranilate isomerase (EC 5.3.1.24). Genes: trpF (EDD72_11340, A0A4V2USF9)
  N-(5-phospho-beta-D-ribosyl)anthranilate = 1-(2-carboxyphenylamino)-1-deoxy-D-ribulose 5-phosphate [RHEA:21540]
Step 4 of 5: indole-3-glycerol-phosphate synthase (EC 4.1.1.48). Genes: trpC (EDD72_11341, A0A4R3KDZ3)
  1-(2-carboxyphenylamino)-1-deoxy-D-ribulose 5-phosphate + H(+) = (1S,2R)-1-C-(indol-3-yl)glycerol 3-phosphate + CO2 + H2O [RHEA:23476]
Step 5 of 5: tryptophan synthase (EC 4.2.1.20). Genes: trpB (EDD72_11353, A0A4R3KDX1), trpA (EDD72_11338, A0A4R3KDX4), trpB (EDD72_11339, A0A4R3KF63)
  (1S,2R)-1-C-(indol-3-yl)glycerol 3-phosphate + L-serine = D-glyceraldehyde 3-phosphate + L-tryptophan + H2O [RHEA:10532]
